Pathway: Hematopoietic cell lineage - Bubalus bubalis (water buffalo)
KEGG pathway bbub04640
Organism: Bubalus bubalis (water buffalo) (Eukaryotes > Animals > Mammals > Artiodactyla)
Derived from the reference map by orthology, which does not show that the pathway is active here.
Class: Organismal Systems > Immune system

Genes
- DNTT (102406379): DNA nucleotidylexotransferase [K00977; EC 2.7.7.31]
- CD38 (102401480): ADP-ribosyl cyclase 1 [K01242; EC 3.2.2.6, 2.4.99.20]
- MME (102389157): neprilysin isoform X2 [K01389; EC 3.4.24.11]
- TNF (102392112): tumor necrosis factor isoform X1 [K03156]
- CD55 (102390054): complement decay-accelerating factor isoform X20 [K04006]
- CD59 (102412392): CD59 glycoprotein [K04008]
- CR2 (102389290): complement receptor type 2 isoform X5 [K04012]
- IL1A (102413678): interleukin-1 alpha isoform X1 [K04383]
- IL1R1 (102402346): interleukin-1 receptor type 1 [K04386]
- IL1R2 (102401594): interleukin-1 receptor type 2 [K04387]
- CD14 (102399257): monocyte differentiation antigen CD14 isoform X1 [K04391]
- IL1B (102396262): interleukin-1 beta isoform X1 [K04519]
- IL3 (102413882): interleukin-3 precursor [K04736]
- IL3RA (102399807): interleukin-3 receptor subunit alpha [K04737]
- IL6R (102411639): interleukin-6 receptor subunit alpha isoform X3 [K05055]
- IL11RA (102411074): interleukin-11 receptor subunit alpha isoform X1 [K05056]
- CSF3R (102410273): granulocyte colony-stimulating factor receptor isoform X1 [K05061]
- CSF2RA (102408349): granulocyte-macrophage colony-stimulating factor receptor subunit alpha isoform X1 [K05066]
- IL5RA (102407739): interleukin-5 receptor subunit alpha isoform X1 [K05067]
- IL2RA (102405003): interleukin-2 receptor subunit alpha isoform X1 [K05068]
- IL4R (102394204): interleukin-4 receptor subunit alpha isoform X4 [K05071]
- IL7R (102400952): interleukin-7 receptor subunit alpha isoform X1 [K05072]
- IL9R (102399583): interleukin-9 receptor isoform X1 [K05073]
- EPOR (102412286): erythropoietin receptor [K05079]
- CSF1R (102414145): macrophage colony-stimulating factor 1 receptor isoform X1 [K05090; EC 2.7.10.1]
- KIT (102410945): mast/stem cell growth factor receptor Kit precursor [K05091; EC 2.7.10.1]
- FLT3 (102402092): receptor-type tyrosine-protein kinase FLT3 isoform X1 [K05092; EC 2.7.10.1]
- IL6 (102415101): interleukin-6 isoform X1 [K05405]
- IL11 (102391908): interleukin-11 [K05417]
- CSF3 (102406002): granulocyte colony-stimulating factor isoform X2 [K05423]
- CSF2 (102413568): granulocyte-macrophage colony-stimulating factor precursor [K05427]
- IL5 (102398309): interleukin-5 precursor [K05428]
- IL4 (102397131): interleukin-4 precursor [K05430]
- IL7 (102393345): interleukin-7 isoform X1 [K05431]
- EPO (102397778): erythropoietin [K05437]
- CSF1 (102395229): macrophage colony-stimulating factor 1 isoform X3 [K05453]
- FLT3LG (102401405): fms-related tyrosine kinase 3 ligand [K05454]
- KITLG (102401528): KIT ligand [K05461]
- CD44 (102404126): CD44 antigen isoform X19 [K06256]
- CD36 (102392583): platelet glycoprotein 4 isoform X1 [K06259]
- 102394843: platelet glycoprotein 4 [K06259]
- GP5 (102394740): platelet glycoprotein V [K06260]
- GP1BA (102415564): platelet glycoprotein Ib alpha chain [K06261]
- GP1BB (102404788): platelet glycoprotein Ib beta chain [K06262]
- GP9 (102403126): platelet glycoprotein IX [K06263]
- 102411246: T-cell surface glycoprotein CD1a isoform X2 [K06448]
- CD2 (102405508): T-cell surface antigen CD2 [K06449]
- CD3D (102390133): T-cell surface glycoprotein CD3 delta chain [K06450]
- CD3E (102390460): T-cell surface glycoprotein CD3 epsilon chain [K06451]
- CD3G (102388922): T-cell surface glycoprotein CD3 gamma chain [K06452]
- CD4 (102413723): T-cell surface glycoprotein CD4 isoform X1 [K06454]
- CD5 (102411511): T-cell surface glycoprotein CD5 [K06455]
- CD7 (102412176): T-cell surface glycoprotein CD7 [K06457]
- CD8A (102409928): T-cell surface glycoprotein CD8 alpha chain [K06458]
- CD8B (102409598): T-cell surface glycoprotein CD8 beta chain [K06459]
- CD9 (102397444): CD9 antigen [K06460]
- 102396526: integrin alpha-M [K06461]
- CD19 (102414636): B-lymphocyte antigen CD19 isoform X3 [K06465]
- MS4A1 (102411771): B-lymphocyte antigen CD20 isoform X1 [K06466]
- CD22 (102401889): B-cell receptor CD22 isoform X3 [K06467]
- FCER2 (102408244): low affinity immunoglobulin epsilon Fc receptor [K06468]
- CD24 (112587485): CD24 antigen [K06469]
- 102396071: CD33 antigen [K06473]
- CD34 (102390020): hematopoietic progenitor cell antigen CD34 isoform X2 [K06474]
- CD37 (102405735): leukocyte antigen CD37 [K06475]
- ITGA2B (102401103): integrin alpha-IIb isoform X1 [K06476]
- ITGA1 (102411404): integrin alpha-1 [K06480]
- ITGA2 (102412068): integrin alpha-2 [K06481]
- ITGA3 (102390332): integrin alpha-3 isoform X1 [K06482]
- ITGA4 (102405463): integrin alpha-4 isoform X3 [K06483]
- ITGA5 (102404538): integrin alpha-5 [K06484]
- ITGA6 (102415854): integrin alpha-6 isoform X1 [K06485]
- ITGB3 (102391335): integrin beta-3 isoform X1 [K06493]
- FCGR1A (102410120): LOW QUALITY PROTEIN: high affinity immunoglobulin gamma Fc receptor I [K06498]
- TFRC (102407099): transferrin receptor protein 1 isoform X1 [K06503]
- 102389065: DLA class II histocompatibility antigen, DR-1 beta chain isoform X2 [K06752]
- 102389605: SLA class II histocompatibility antigen, DQ haplotype D alpha chain [K06752]
- 102389936: rano class II histocompatibility antigen, A beta chain isoform X1 [K06752]
- 102390270: HLA class II histocompatibility antigen, DO beta chain isoform X1 [K06752]
- 102392808: HLA class II histocompatibility antigen, DM beta chain [K06752]
- 102393133: HLA class II histocompatibility antigen, DM alpha chain [K06752]
- 102394631: HLA class II histocompatibility antigen, DO alpha chain isoform X1 [K06752]
- 102407601: mamu class II histocompatibility antigen, DR alpha chain-like [K06752]
- 102408905: DLA class II histocompatibility antigen, DR-1 beta chain [K06752]
- 102409438: SLA class II histocompatibility antigen, DQ haplotype D alpha chain [K06752]
- 102409778: boLa class II histocompatibility antigen, DQB*0101 beta chain isoform X2 [K06752]
- 112578753: H-2 class II histocompatibility antigen, E-S beta chain [K06752]
- THPO (102409271): thrombopoietin isoform X1 [K06854]
- 112582609: immunoglobulin heavy chain [K06856]
- 112582664: immunoglobulin heavy chain [K06856]
- ANPEP (102407424): aminopeptidase N [K11140; EC 3.4.11.2]
